Organism: Muricoccus nepalensis. Proteins placed by automatic annotation (unreviewed entries).

Other members. Genes: acpP (EAH89_04015, A0A502GE10)

Pathway: KDO(2)-lipid A biosynthesis (glycolipid biosynthesis) in Muricoccus nepalensis.
